Glyoxylate cycle in Nocardia nova SH22a

Class: Carbohydrate metabolism. Proteins placed by automatic annotation (unreviewed entries).

Sub-pathway: (S)-malate from isocitrate
Step 2 of 2: malate synthase (EC 2.3.3.9). Genes: glcB (NONO_c32160, W5TG91)
  glyoxylate + acetyl-CoA + H2O = (S)-malate + CoA + H(+) [RHEA:18181]
